# DNA damage response > homologous recombination repair (HR) > single-strand annealing (SSA) pathway > protein factor (RAD51B)

Organism: Arabidopsis thaliana
Source: MapMan bin assignment (PLAZA 5.0)

Genes assigned to this bin (1):
- RAD51B (DNA repair (Rad51) family protein)

Identifier: 14.3.8.1
Parent bin: DNA damage response > homologous recombination repair (HR) > single-strand annealing (SSA) pathway
